EMBL GEMs Bergeriella denitrificans NBRC 102155: Arginine and proline metabolism
Organism: Bergeriella denitrificans NBRC 102155
34 reactions and 24 genes.
The model file names no subsystems; reactions are grouped by the subsystem or pathway that their identifiers have in BiGG, VMH, KEGG or MetaCyc, so a group may be only a fragment of its pathway.

- N2-Acetyl-L-ornithine + H2O → Acetate + Ornithine in the cytosol. Acetylornithine deacetylase (EC 3.5.1.16), no gene assigned.
- Carbamoyl phosphate + Ornithine ⇌ L-Citrulline + H+ + Phosphate in the cytosol. Ornithine carbamoyltransferase (EC 2.1.3.3), encoded by WP_066078502.1.
- L-Aspartate + ATP + L-Citrulline → AMP + N(omega)-(L-Arginino)succinate + H+ + Diphosphate in the cytosol. Argininosuccinate synthase (EC 6.3.4.5), encoded by WP_066076709.1.
- N(omega)-(L-Arginino)succinate ⇌ L-Arginine + Fumarate in the cytosol. Argininosuccinate lyase (EC 4.3.2.1), encoded by WP_066076709.1 or WP_066079023.1.
- L-Arginine + Succinyl-CoA → CoA + H+ + N2-Succinyl-L-arginine in the cytosol. Arginine succinyltransferase (EC 2.3.1.109), no gene assigned.
- 2 H+ + 2 H2O + N2-Succinyl-L-arginine → CO2 + 2 Ammonium + N2-Succinyl-L-ornithine in the cytosol. Succinylarginine dihydrolase (EC 3.5.3.23), encoded by WP_066080430.1.
- 2-Oxoglutarate + N2-Succinyl-L-ornithine → L-Glutamate + N2-Succinyl-L-glutamate 5-semialdehyde in the cytosol. Succinylornithine transaminase (EC 2.6.1.81), encoded by WP_066080430.1.
- Acetyl-CoA + L-Glutamate → N-Acetyl-L-glutamate + CoA + H+ in the cytosol. N-acetylglutamate synthase (EC 2.3.1.1), encoded by WP_066079570.1 or WP_082790473.1.
- N-Acetyl-L-glutamate + ATP → N-Acetyl-L-glutamyl 5-phosphate + ADP in the cytosol. Acetylglutamate kinase (EC 2.7.2.8), encoded by WP_066078808.1.
- N-Acetyl-L-glutamate 5-semialdehyde + NADP+ + Phosphate ⇌ N-Acetyl-L-glutamyl 5-phosphate + H+ + NADPH in the cytosol. N-acetyl-g-glutamyl-phosphate reductase (EC 1.2.1.38), encoded by WP_066080485.1.
- N2-Acetyl-L-ornithine + 2-Oxoglutarate ⇌ N-Acetyl-L-glutamate 5-semialdehyde + L-Glutamate in the cytosol. Acetylornithine transaminase (EC 2.6.1.11), encoded by WP_066080430.1.
- ATP + L-Glutamate → ADP + L-Glutamate 5-phosphate in the cytosol. Glutamate 5-kinase (EC 2.7.2.11), encoded by WP_066080008.1.
- L-Glutamate 5-phosphate + H+ + NADPH → L-Glutamate 5-semialdehyde + NADP+ + Phosphate in the cytosol. Glutamate-5-semialdehyde dehydrogenase (EC 1.2.1.41), encoded by WP_066081096.1.
- L-Glutamate 5-semialdehyde → 1-Pyrroline-5-carboxylate + H+ + H2O in the cytosol. L-glutamate 5-semialdehyde dehydratase (spontaneous), spontaneous (no gene).
- 1-Pyrroline-5-carboxylate + 2 H2O + NAD+ → L-Glutamate + H+ + NADH in the cytosol. 1-pyrroline-5-carboxylate dehydrogenase (EC 1.5.1.12), encoded by WP_066078733.1.
- L-Glutamate + 2-keto-4-methylthiobutyrate → 2-Oxoglutarate + L-Methionine in the cytosol. 2-keto-4-methylthiobutyrate transamination (EC 2.6.1.5, 2.6.1.57), encoded by WP_066079057.1.
- 4-Aminobutanoate + 2-Oxoglutarate → L-Glutamate + Succinic semialdehyde in the cytosol. 4-aminobutyrate transaminase (EC 2.6.1.19), encoded by WP_066079750.1.
- H2O + NAD+ + Succinic semialdehyde → 2 H+ + NADH + Succinate in the cytosol. Succinate-semialdehyde dehydrogenase (NAD) (EC 1.2.1.24), encoded by WP_066075762.1 or WP_066079747.1.
- H2O + NADP+ + Succinic semialdehyde → 2 H+ + NADPH + Succinate in the cytosol. Succinate-semialdehyde dehydrogenase (NADP) (EC 1.2.1.79), encoded by WP_066075762.1 or WP_066079747.1.
- 2-Oxoglutarate + Putrescine → 4-Aminobutanal + L-Glutamate in the cytosol. Putrescine Transaminase (EC 2.6.1.82), no gene assigned.
- 1-Pyrroline-5-carboxylate + 2 H+ + NADPH → NADP+ + L-Proline in the cytosol. Pyrroline-5-carboxylate reductase (EC 1.5.1.2), encoded by WP_066080522.1.
- FAD + L-Proline → 1-Pyrroline-5-carboxylate + FADH2 + H+ in the cytosol. Proline dehydrogenase (EC 1.5.99.8), encoded by WP_066078733.1.
- H2O + NAD+ + N2-Succinyl-L-glutamate 5-semialdehyde → 2 H+ + NADH + N2-Succinyl-L-glutamate in the cytosol. Succinylglutamic semialdehyde dehydrogenase (EC 1.2.1.71), no gene assigned.
- H2O + N2-Succinyl-L-glutamate → L-Glutamate + Succinate in the cytosol. Succinylglutamate desuccinylase (EC 3.5.1.96), no gene assigned.
- Ornithine → Ammonium + L-Proline in the cytosol. Ornithine cyclodeaminase (EC 4.3.1.12), encoded by WP_066078736.1.
- S-Adenosyl-L-methionine + H+ → S-Adenosylmethioninamine + CO2 in the cytosol. Adenosylmethionine decarboxylase (EC 4.1.1.50), no gene assigned.
- S-Adenosylmethioninamine + Putrescine → 5-Methylthioadenosine + H+ + Spermidine in the cytosol. Spermidine synthase (EC 2.5.1.16), encoded by WP_066077658.1.
- 5-Methylthioadenosine + H2O → 5-Methylthio-D-ribose + Adenine in the cytosol. Methylthioadenosine nucleosidase (EC 3.2.2.9), encoded by WP_066078584.1.
- 5-Methylthioadenosine + Phosphate → Adenine + 5-Methylthio-5-deoxy-D-ribose 1-phosphate in the cytosol. 5  methylthioadenosine phosphorylase (EC 2.4.2.28), encoded by WP_066077841.1.
- 5-Methylthio-5-deoxy-D-ribose 1-phosphate ⇌ 5-Methylthio-5-deoxy-D-ribulose 1-phosphate in the cytosol. 5-methylthioribose-1-phosphate isomerase (EC 5.3.1.23), no gene assigned.
- 5-Methylthio-5-deoxy-D-ribulose 1-phosphate → H2O + 2,3-diketo-5-methylthio-1-phosphopentane in the cytosol. 5-Methylthio-5-deoxy-D-ribulose 1-phosphate dehydratase (EC 4.2.1.109), no gene assigned.
- H2O + O2 + 2,3-diketo-5-methylthio-1-phosphopentane → Formate + 2 H+ + Phosphate + 2-keto-4-methylthiobutyrate in the cytosol. 2,3-diketo-5-methylthio-1-phosphopentane degradation reaction, no gene assigned.
- H2O + L-Prolinylglycine → Glycine + L-Proline in the cytosol. Aminopeptidase (pro-gly), encoded by WP_066076608.1 or WP_066080745.1.
- 2 ATP + L-Glutamine + H2O + Bicarbonate → 2 ADP + Carbamoyl phosphate + L-Glutamate + 2 H+ + Phosphate in the cytosol. Carbamoyl-phosphate synthase (glutamine-hydrolysing) (EC 6.3.5.5), encoded by WP_066079207.1 or WP_066079210.1 or (WP_066079207.1 and WP_066079210.1).

Genes: WP_066079750.1, WP_066078808.1, WP_066079570.1, WP_082790473.1, WP_066080430.1, WP_066080485.1, WP_066076608.1, WP_066080745.1, WP_066076709.1, WP_066079023.1, WP_066079207.1, WP_066079210.1, WP_066081096.1, WP_066080008.1, WP_066078584.1, WP_066077841.1, WP_066078502.1, WP_066078736.1, WP_066078733.1, WP_066080522.1, WP_066077658.1, WP_066075762.1, WP_066079747.1, WP_066079057.1